A KEGG organism pathway
Organism: Semicossyphus pulcher (California sheephead) (Eukaryotes > Animals > Fishes > other Teleostei)
Derived from the reference map by orthology, which does not show that the pathway is active here.

Reactions:
Riboflavin => FMN. ATP + Riboflavin <=> ADP + FMN (R00549, EC 2.7.1.26). Catalysed by riboflavin kinase: rfk (138610590).
FMN => FAD. ATP + FMN <=> Diphosphate + FAD (R00161, EC 2.7.7.2). Catalysed by FAD synthetase: flad1 (138584141).
FMN => Riboflavin. FMN + H2O <=> Riboflavin + Orthophosphate (R00548, EC 3.1.3.2). Catalysed by tartrate-resistant acid phosphatase type 5: acp5a (138594967); lysosomal acid phosphatase: acp2 (138603407).
Riboflavin => Reduced riboflavin. Reduced riboflavin + NADP+ <=> Riboflavin + NADPH + H+ (R05707, EC 1.5.1.30). Catalysed by biliverdin reductase / flavin reductase: blvrb (138597214).
FAD => FMN. FAD + H2O <=> AMP + FMN (R00160, EC 3.6.1.9). Catalysed by ectonucleotide pyrophosphatase/phosphodiesterase family member 1/3: 138608383, enpp1 (138613409).
FAD => FADH2. FAD + NADPH + H+ <=> FADH2 + NADP+ (R09520, EC 1.5.1.30). Catalysed by biliverdin reductase / flavin reductase: blvrb.

Name of this pathway: Riboflavin metabolism - Semicossyphus pulcher (California sheephead)
KEGG pathway spul00740
Class: Metabolism > Metabolism of cofactors and vitamins
